Organism: Tenacibaculum caenipelagi. Proteins placed by automatic annotation (unreviewed entries).

Sub-pathway: CTP from cytidine
Step 1 of 3: uridine/cytidine kinase (EC 2.7.1.48). Genes: DFQ07_2614 (A0A4R6TC67)
  cytidine + ATP = CMP + ADP + H(+) [RHEA:24674]
  uridine + ATP = UMP + ADP + H(+) [RHEA:16825]

Pathway: CTP biosynthesis via salvage pathway (pyrimidine metabolism) in Tenacibaculum caenipelagi.
